AGORA2 Collinsella stercoris DSM 13279: Vitamin B2 metabolism
Organism: Collinsella stercoris DSM 13279
3 reactions and 2 genes.

1. GTP diphosphokinase (GTPDPK), EC 2.7.6.5
   ATP + GTP -> AMP + Guanosine 3-diphosphate 5-triphosphate + H+  (cytosol)
   Genes: 445975.6.peg.851

2. Riboflavin Kinase (RBFK), EC 2.7.1.26
   ATP + Riboflavin -> ADP + FMN + H+  (cytosol)
   Genes: 445975.6.1281_17_19.peg

3. FMN Adenylyltransferase (FMNAT), EC 2.7.7.2
   ATP + FMN + H+ -> FAD + Diphosphate  (cytosol)
   Genes: 445975.6.1281_17_19.peg

Genes: 445975.6.1281_17_19.peg, 445975.6.peg.851